Organism: Massilia eburnea. Proteins placed by automatic annotation (unreviewed entries).

Member: acyl phosphate:glycerol-3-phosphate acyltransferase (EC 2.3.1.275). Genes: plsY (GM658_07275, A0A6L6QFH8)
  an acyl phosphate + sn-glycerol 3-phosphate = a 1-acyl-sn-glycero-3-phosphate + phosphate [RHEA:34075]
Member: phosphate acyltransferase (EC 2.3.1.274). Genes: plsX (GM658_11265, A0A6L6QG33)
  a fatty acyl-[ACP] + phosphate = an acyl phosphate + holo-[ACP] [RHEA:42292]

Pathway: phospholipid metabolism (lipid metabolism) in Massilia eburnea.
